Organism: Ornithinimicrobium humiphilum. Proteins placed by automatic annotation (unreviewed entries).

Sub-pathway: (S)-tetrahydrodipicolinate from L-aspartate
Step 1 of 4: aspartate kinase (EC 2.7.2.4). Genes: FB476_2286 (A0A543KQM7)
  L-aspartate + ATP = 4-phospho-L-aspartate + ADP [RHEA:23776]
Step 2 of 4: aspartate-semialdehyde dehydrogenase (EC 1.2.1.11). Genes: asd (FB476_2287, A0A543KQN8)
  L-aspartate 4-semialdehyde + phosphate + NADP(+) = 4-phospho-L-aspartate + NADPH + H(+) [RHEA:24284]
Step 3 of 4: 4-hydroxy-tetrahydrodipicolinate synthase (EC 4.3.3.7). Genes: dapA (FB476_3036, A0A543K8A6)
  L-aspartate 4-semialdehyde + pyruvate = (2S,4S)-4-hydroxy-2,3,4,5-tetrahydrodipicolinate + H2O + H(+) [RHEA:34171]

Pathway: L-lysine biosynthesis via DAP pathway (amino-acid biosynthesis) in Ornithinimicrobium humiphilum.
